# alpha-Linolenic acid metabolism - Thalassovita gelatinovora
KEGG pathway tgl00592
Organism: Thalassovita gelatinovora (Prokaryotes > Bacteria > Alphaproteobacteria > Thalassovita)
Projected from a reference pathway through KEGG orthologs, so not all of it need apply to this organism.
Class: Metabolism > Lipid metabolism

Reactions
3-Oxo-OPC8-CoA => OPC6-CoA. OPC6-CoA + Acetyl-CoA <=> CoA + 3-Oxo-OPC8-CoA (R07891, EC 2.3.1.16). Catalysed by acetyl-CoA acyltransferase: HFZ77_09880.
3-Oxo-OPC6-CoA => OPC4-CoA. OPC4-CoA + Acetyl-CoA <=> CoA + 3-Oxo-OPC6-CoA (R07895, EC 2.3.1.16). Catalysed by acetyl-CoA acyltransferase: HFZ77_09880.
3-Oxo-OPC4-CoA => (+)-7-Isojasmonic acid CoA. (+)-7-Isojasmonic acid CoA + Acetyl-CoA <=> CoA + 3-Oxo-OPC4-CoA (R07899, EC 2.3.1.16). Catalysed by acetyl-CoA acyltransferase: HFZ77_09880.
